# Purine metabolism - Plasmodium falciparum 3D7
KEGG pathway pfa00230
Organism: Plasmodium falciparum 3D7 (Eukaryotes > Protists > Alveolates > Apicomplexans)
The steps and any description are KEGG's general ones. This genome's genes are matched to them by orthology.
Class: Metabolism > Nucleotide metabolism

[Guanine ribonucleotide biosynthesis, IMP => GDP,GTP (module M00050, complete in this genome)]
1. IMP => Xanthosine 5'-phosphate. IMP + NAD+ + H2O <=> Xanthosine 5'-phosphate + NADH + H+ (R01130, EC 1.1.1.205). Catalysed by IMP dehydrogenase: PF3D7_0920800.
2. Xanthosine 5'-phosphate => GMP. ATP + Xanthosine 5'-phosphate + Ammonia <=> AMP + Diphosphate + GMP (R01230, EC 6.3.5.2). Catalysed by GMP synthase (glutamine-hydrolysing): PF3D7_1012600. Alternatively: ATP + Xanthosine 5'-phosphate + L-Glutamine + H2O <=> AMP + Diphosphate + GMP + L-Glutamate (R01231, EC 6.3.5.2). Catalysed by GMP synthase (glutamine-hydrolysing): PF3D7_1012600.
3. GMP <=> GDP. ATP + GMP <=> ADP + GDP (R00332, EC 2.7.4.8). Catalysed by guanylate kinase: PF3D7_0928900.
4. GDP <=> GTP. ATP + GDP <=> ADP + GTP (R00330, EC 2.7.4.6). Catalysed by nucleoside-diphosphate kinase: PF3D7_1366500, PF3D7_0605600.

[Adenine ribonucleotide biosynthesis, IMP => ADP,ATP (module M00049, complete in this genome)]
1. IMP => N6-(1,2-Dicarboxyethyl)-AMP. GTP + IMP + L-Aspartate <=> GDP + Orthophosphate + N6-(1,2-Dicarboxyethyl)-AMP (R01135, EC 6.3.4.4). Catalysed by adenylosuccinate synthase: PF3D7_1354500.
2. N6-(1,2-Dicarboxyethyl)-AMP => AMP. N6-(1,2-Dicarboxyethyl)-AMP <=> Fumarate + AMP (R01083, EC 4.3.2.2). Catalysed by adenylosuccinate lyase: PF3D7_0206700.
3. AMP <=> ADP. ATP + AMP <=> 2 ADP (R00127, EC 2.7.4.3). Catalysed by adenylate kinase: PF3D7_1008900, PF3D7_0415600, PF3D7_0816900; adenylate kinase: PF3D7_0110900.
4. ADP <=> ATP. ATP + NDP <=> ADP + Nucleoside triphosphate (R00331, EC 2.7.4.6). Catalysed by nucleoside-diphosphate kinase: PF3D7_1366500, PF3D7_0605600.

[Deoxyribonucleotide biosynthesis, ADP/GDP/CDP/UDP => dATP/dGTP/dCTP/dUTP (module M00053, complete in this genome)]
1. ADP => dADP. dADP + Thioredoxin disulfide + H2O <=> Thioredoxin + ADP (R02017, EC 1.17.4.1). Catalysed by ribonucleoside-diphosphate reductase subunit M1: PF3D7_1437200; ribonucleoside-diphosphate reductase subunit M2: PF3D7_1015800, PF3D7_1405600.
2. dADP <=> dATP. ATP + dADP <=> ADP + dATP (R01137, EC 2.7.4.6). Catalysed by nucleoside-diphosphate kinase: PF3D7_1366500, PF3D7_0605600.
3. New starting compound: GDP => dGDP. dGDP + Thioredoxin disulfide + H2O <=> GDP + Thioredoxin (R02019, EC 1.17.4.1). Catalysed by ribonucleoside-diphosphate reductase subunit M1: PF3D7_1437200; ribonucleoside-diphosphate reductase subunit M2: PF3D7_1015800, PF3D7_1405600.
4. dGDP <=> dGTP. ATP + dGDP <=> ADP + dGTP (R01857, EC 2.7.4.6). Catalysed by nucleoside-diphosphate kinase: PF3D7_1366500, PF3D7_0605600.
5. New starting compound: CDP => dCDP. dCDP + Thioredoxin disulfide + H2O <=> Thioredoxin + CDP (R02024, EC 1.17.4.1). Catalysed by ribonucleoside-diphosphate reductase subunit M1: PF3D7_1437200; ribonucleoside-diphosphate reductase subunit M2: PF3D7_1015800, PF3D7_1405600.
6. dCDP => dCTP. ATP + dCDP <=> ADP + dCTP (R02326, EC 2.7.4.6). Catalysed by nucleoside-diphosphate kinase: PF3D7_1366500, PF3D7_0605600.
7. New starting compound: UDP => dUDP. dUDP + Thioredoxin disulfide + H2O <=> Thioredoxin + UDP (R02018, EC 1.17.4.1). Catalysed by ribonucleoside-diphosphate reductase subunit M1: PF3D7_1437200; ribonucleoside-diphosphate reductase subunit M2: PF3D7_1015800, PF3D7_1405600.
8. dUDP => dUTP. ATP + dUDP <=> ADP + dUTP (R02331, EC 2.7.4.6). Catalysed by nucleoside-diphosphate kinase: PF3D7_1366500, PF3D7_0605600.

[Further reactions]
- 1-(5'-Phosphoribosyl)-5-amino-4-(N-succinocarboxamide)-imidazole <=> 1-(5'-Phosphoribosyl)-5-amino-4-imidazolecarboxamide. 1-(5'-Phosphoribosyl)-5-amino-4-(N-succinocarboxamide)-imidazole <=> Fumarate + 1-(5'-Phosphoribosyl)-5-amino-4-imidazolecarboxamide (R04559, EC 4.3.2.2). Catalysed by adenylosuccinate lyase: PF3D7_0206700.
- AMP => IMP. AMP + H2O <=> IMP + Ammonia (R00181, EC 3.5.4.6). Catalysed by AMP deaminase: PF3D7_1329400.
- IMP => Inosine. IMP + H2O <=> Inosine + Orthophosphate (R01126, EC 3.1.3.99, 3.1.3.-). Catalysed by IMP and pyridine-specific 5'-nucleotidase: PF3D7_1206100.
- Adenosine => Inosine. Adenosine + H2O <=> Inosine + Ammonia (R01560, EC 3.5.4.4). Catalysed by adenosine deaminase: PF3D7_1029600.
- Allantoate <=> Urea. Allantoate + H2O <=> (S)-Ureidoglycolate + Urea (R02422, EC 3.5.3.4). Catalysed by allantoicase: PF3D7_1440500.
- D-Ribose 5-phosphate => 5-Phospho-alpha-D-ribose 1-diphosphate. ATP + D-Ribose 5-phosphate <=> AMP + 5-Phospho-alpha-D-ribose 1-diphosphate (R01049, EC 2.7.6.1). Catalysed by ribose-phosphate pyrophosphokinase: PF3D7_1325100, PF3D7_1327800.
- Hypoxanthine => IMP. IMP + Diphosphate <=> Hypoxanthine + 5-Phospho-alpha-D-ribose 1-diphosphate (R01132, EC 2.4.2.8). Catalysed by hypoxanthine phosphoribosyltransferase: PF3D7_1012400.
- dAMP <=> dADP. ATP + dAMP <=> ADP + dADP (R01547, EC 2.7.4.3). Catalysed by adenylate kinase: PF3D7_1008900, PF3D7_0415600, PF3D7_0816900; adenylate kinase: PF3D7_0110900.
- Deoxyadenosine => Deoxyinosine. Deoxyadenosine + H2O <=> Deoxyinosine + Ammonia (R02556, EC 3.5.4.4). Catalysed by adenosine deaminase: PF3D7_1029600.
- Xanthine => Xanthosine 5'-phosphate. Xanthosine 5'-phosphate + Diphosphate <=> Xanthine + 5-Phospho-alpha-D-ribose 1-diphosphate (R02142, EC 2.4.2.8). Catalysed by hypoxanthine phosphoribosyltransferase: PF3D7_1012400.
- P1,P4-Bis(5'-adenosyl)tetraphosphate => ATP. P1,P4-Bis(5'-adenosyl)tetraphosphate + H2O <=> ATP + AMP (R00184, EC 3.6.1.17). Catalysed by bis(5'-nucleosidyl)-tetraphosphatase: PF3D7_0520600.
- 3',5'-Cyclic AMP => AMP. 3',5'-Cyclic AMP + H2O <=> AMP (R00191, EC 3.1.4.17, 3.1.4.53). Catalysed by 3',5'-cyclic-nucleotide phosphodiesterase: PF3D7_1470500, PF3D7_1209500.1, PF3D7_1321500.1; cAMP-specific phosphodiesterase 4: PF3D7_1321600.
- Guanine => GMP. GMP + Diphosphate <=> Guanine + 5-Phospho-alpha-D-ribose 1-diphosphate (R01229, EC 2.4.2.8). Catalysed by hypoxanthine phosphoribosyltransferase: PF3D7_1012400.
- dGTP => dGMP. dGTP + H2O <=> dGMP + Diphosphate (R01855, EC 3.6.1.-). Catalysed by XTP/dITP diphosphohydrolase: PF3D7_0720800.
- dGMP <=> dGDP. ATP + dGMP <=> ADP + dGDP (R02090, EC 2.7.4.8). Catalysed by guanylate kinase: PF3D7_0928900.
- N6-Succino-2-amino-2'-deoxyadenylate => dZMP. N6-Succino-2-amino-2'-deoxyadenylate <=> dZMP + Fumarate (R12851, EC 4.3.2.2). Catalysed by adenylosuccinate lyase: PF3D7_0206700.
- dZMP => dZDP. dZMP + ATP <=> dZDP + ADP (R12852, EC 2.7.4.8). Catalysed by guanylate kinase: PF3D7_0928900.
- dZDP => dZTP. dZDP + ATP <=> dZTP + ADP (R12853, EC 2.7.4.6). Catalysed by nucleoside-diphosphate kinase: PF3D7_1366500, PF3D7_0605600.
- Guanosine 3'-diphosphate 5'-triphosphate <=> Guanosine 3',5'-bis(diphosphate). Guanosine 3'-diphosphate 5'-triphosphate + H2O <=> Guanosine 3',5'-bis(diphosphate) + Orthophosphate (R03409, EC 3.6.1.11). Catalysed by exopolyphosphatase: PF3D7_1402000.
- GTP => 3',5'-Cyclic GMP. GTP <=> 3',5'-Cyclic GMP + Diphosphate (R00434, EC 4.6.1.2). Catalysed by guanylate cyclase, other: PF3D7_1360500.
- 3',5'-Cyclic GMP => GMP. 3',5'-Cyclic GMP + H2O <=> GMP (R01234, EC 3.1.4.17). Catalysed by 3',5'-cyclic-nucleotide phosphodiesterase: PF3D7_1470500, PF3D7_1209500.1, PF3D7_1321500.1.
- GTP => P1,P4-Bis(5'-guanosyl) tetraphosphate. P1,P4-Bis(5'-guanosyl) tetraphosphate + H2O <=> GTP + GMP (R01232, EC 3.6.1.17). Catalysed by bis(5'-nucleosidyl)-tetraphosphatase: PF3D7_0520600.
- P1,P3-Bis(5'-adenosyl) triphosphate => ADP. P1,P3-Bis(5'-adenosyl) triphosphate + H2O <=> ADP + AMP (R00187, EC 3.6.1.29). Catalysed by bis(5'-adenosyl)-triphosphatase: PF3D7_1436900.
- IDP <=> ITP. ATP + IDP <=> ADP + ITP (R00722, EC 2.7.4.6). Catalysed by nucleoside-diphosphate kinase: PF3D7_1366500, PF3D7_0605600.
- ITP => IMP. ITP + H2O <=> IMP + Diphosphate (R00720, EC 3.6.1.66). Catalysed by XTP/dITP diphosphohydrolase: PF3D7_0720800.
- alpha-D-Ribose 1-phosphate <=> D-Ribose 5-phosphate (R01057, EC 5.4.2.2). Catalysed by phosphoglucomutase: PF3D7_1012500.
- P1,P4-Bis(5'-xanthosyl) tetraphosphate => XTP. P1,P4-Bis(5'-xanthosyl) tetraphosphate + H2O <=> XTP + Xanthosine 5'-phosphate (R02805, EC 3.6.1.17). Catalysed by bis(5'-nucleosidyl)-tetraphosphatase: PF3D7_0520600.
- XTP => Xanthosine 5'-phosphate. XTP + H2O <=> Xanthosine 5'-phosphate + Diphosphate (R02720, EC 3.6.1.66). Catalysed by XTP/dITP diphosphohydrolase: PF3D7_0720800.
- dIDP <=> dITP. ATP + dIDP <=> ADP + dITP (R03530, EC 2.7.4.6). Catalysed by nucleoside-diphosphate kinase: PF3D7_1366500, PF3D7_0605600.
- dITP => 2'-Deoxyinosine 5'-phosphate. dITP + H2O <=> 2'-Deoxyinosine 5'-phosphate + Diphosphate (R03531, EC 3.6.1.66). Catalysed by XTP/dITP diphosphohydrolase: PF3D7_0720800.

[Compounds on the reference map, across all species]
ATP; ADP; CO2; Ammonia; AMP; GDP; Glycine; DNA; GTP; RNA; Glyoxylate; 3'-Phosphoadenylyl sulfate; Adenosine 3',5'-bisphosphate; Sulfate; L-Glutamine; ITP; Urea; IDP; D-Ribose 5-phosphate; 5-Phospho-alpha-D-ribose 1-diphosphate; IMP; dATP; GMP; Adenine; Carbamoyl phosphate; dADP; Oxalate; Adenosine; Adenylyl sulfate; Guanine; Hypoxanthine; dGTP; HCO3-; Inosine; ADP-ribose; Deoxyguanosine; dAMP; dGDP; dGMP; Urate; Xanthine; Guanosine; Allantoate; Deoxyadenosine; 3',5'-Cyclic AMP; (S)-Ureidoglycolate; alpha-D-Ribose 1-phosphate; Xanthosine 5'-phosphate; XTP; Oxalureate; 3',5'-Cyclic GMP; Guanosine 3',5'-bis(diphosphate); P1,P4-Bis(5'-adenosyl)tetraphosphate; P1,P4-Bis(5'-guanosyl) tetraphosphate; dIDP; dITP; 3'-AMP; Oxamate; Xanthosine; (S)-Ureidoglycine; (R)(-)-Allantoin; (S)-Allantoin; 2',3'-Cyclic AMP; N-Formiminoglycine; 5-Phosphoribosylamine; Aminoimidazole ribotide; Adenosine tetraphosphate; Inosine 5'-tetraphosphate; N6-(1,2-Dicarboxyethyl)-AMP; 5'-Phosphoribosylglycinamide; 5-Amino-4-imidazolecarboxyamide; 5'-Phosphoribosyl-N-formylglycinamide; P1,P4-Bis(5'-xanthosyl) tetraphosphate; Guanosine 3'-diphosphate 5'-triphosphate; 2-(Formamido)-N1-(5'-phosphoribosyl)acetamidine; 1-(5'-Phosphoribosyl)-5-amino-4-imidazolecarboxamide; 1-(5'-Phosphoribosyl)-5-formamido-4-imidazolecarboxamide; 1-(5-Phospho-D-ribosyl)-5-amino-4-imidazolecarboxylate; 1-(5'-Phosphoribosyl)-5-amino-4-(N-succinocarboxamide)-imidazole; 5-Aminoimidazole; Deoxyinosine; Urate-3-ribonucleoside; 5-Ureido-4-imidazole carboxylate; 5-Amino-4-imidazole carboxylate; Acetyl adenylate; Guanosine 3'-phosphate; 2',3'-Cyclic GMP; Imidazolone; 2'-Deoxyinosine 5'-phosphate; P1,P3-Bis(5'-adenosyl) triphosphate; 5'-Benzoylphosphoadenosine; 5'-Butyrylphosphoinosine; 5-Hydroxyisourate; 5-Hydroxy-2-oxo-4-ureido-2,5-dihydro-1H-imidazole-5-carboxylate; 5-Carboxyamino-1-(5-phospho-D-ribosyl)imidazole; N6-Succino-2-amino-2'-deoxyadenylate; dZMP; dZDP; dZTP; 8-Hydroxyadenine; 2,8-Dihydroxyadenine

[Modules complete in this genome]
- Adenine ribonucleotide biosynthesis, IMP => ADP,ATP (M00049)
- Guanine ribonucleotide biosynthesis, IMP => GDP,GTP (M00050)
- Deoxyribonucleotide biosynthesis, ADP/GDP/CDP/UDP => dATP/dGTP/dCTP/dUTP (M00053)
- PRPP biosynthesis, ribose-5P => PRPP (M00005)

[Related pathways]
- Pentose phosphate pathway; Arginine biosynthesis; Alanine, aspartate and glutamate metabolism; Glycine, serine and threonine metabolism; Glyoxylate and dicarboxylate metabolism; Thiamine metabolism; Riboflavin metabolism; Folate biosynthesis

[References]
- Cusa E et al. Genetic analysis of a chromosomal region containing genes required for assimilation of allantoin nitrogen and linked glyoxylate metabolism in Escherichia coli. J Bacteriol 181:7479-84 (1999) doi:10.1128/JB.181.24.7479-7484.1999
- Xi H et al. Purine catabolism in Escherichia coli and function of xanthine dehydrogenase in purine salvage. J Bacteriol 182:5332-41 (2000) doi:10.1128/JB.182.19.5332-5341.2000
